Organism: Dehalococcoides mccartyi 195, genome GCF_000011905.1 (Chloroflexota); 21 of 26 orthologous groups of one pathway present.

- AlaS, Alanyl-tRNA synthetase (COG0013; EC 6.1.1.7): DET_RS00240 (WP_010935860.1, 871 aa)
- ArgS, Arginyl-tRNA synthetase (COG0018; EC 6.1.1.19): DET_RS06520 (WP_010936959.1, 556 aa)
- AspS, Aspartyl-tRNA synthetase (COG0173; EC 6.1.1.12): DET_RS03545 (WP_010936449.1, 296 aa), DET_RS03705 (WP_010936450.1, 598 aa)
- CysS, Cysteinyl-tRNA synthetase (COG0215; EC 6.1.1.16): DET_RS00290 (WP_010935869.1, 458 aa)
- GatA, Asp-tRNAAsn/Glu-tRNAGln amidotransferase A subunit or related amidase (COG0154; EC 6.3.5.7): DET_RS06835 (WP_010937023.1, 486 aa)
- GatB, Asp-tRNAAsn/Glu-tRNAGln amidotransferase B subunit (COG0064): DET_RS07935 (WP_080505024.1, 496 aa)
- GatC, Asp-tRNAAsn/Glu-tRNAGln amidotransferase C subunit (COG0721): DET_RS06830 (WP_010937022.1, 95 aa)
- GRS1, Glycyl-tRNA synthetase (COG0423; EC 6.1.1.14): DET_RS04095 (WP_010936520.1, 433 aa)
- HisS, Histidyl-tRNA synthetase (COG0124; EC 6.1.1.21): DET_RS00030 (WP_234943820.1, 424 aa), DET_RS04415 (WP_010936574.1, 412 aa)
- IleS, Isoleucyl-tRNA synthetase (COG0060; EC 6.1.1.5): DET_RS05370 (WP_010936733.1, 1014 aa)
- LeuS, Leucyl-tRNA synthetase (COG0495; EC 6.1.1.4): DET_RS01110 (WP_010935997.1, 813 aa)
- LysU, Lysyl-tRNA synthetase (class II) (COG1190; EC 6.1.1.6): DET_RS03070 (WP_010936353.1, 498 aa), DET_RS04530 (WP_010936596.1, 309 aa)
- MetG, Methionyl-tRNA synthetase (COG0143; EC 6.1.1.10): DET_RS02150 (WP_010936166.1, 553 aa)
- PheS, Phenylalanyl-tRNA synthetase alpha subunit (COG0016; EC 6.1.1.20): DET_RS02035 (WP_010936144.1, 346 aa)
- PheT, Phenylalanyl-tRNA synthetase beta subunit (COG0072; EC 6.1.1.20): DET_RS02040 (WP_010936145.1, 809 aa)
- ProS, Prolyl-tRNA synthetase (COG0442; EC 6.1.1.15): DET_RS02050 (WP_010936147.1, 569 aa)
- SerS, Seryl-tRNA synthetase (COG0172; EC 6.1.1.11): DET_RS03065 (WP_010936352.1, 413 aa)
- TrpS, Tryptophanyl-tRNA synthetase (COG0180; EC 6.1.1.2): DET_RS06875 (WP_010937031.1, 323 aa)
- TyrS, Tyrosyl-tRNA synthetase (COG0162; EC 6.1.1.1): DET_RS03180 (WP_010936376.1, 396 aa)
- ThrS, Threonyl-tRNA synthetase (COG0441; EC 6.1.1.3): DET_RS03930 (WP_010936488.1, 582 aa)
- ValS, Valyl-tRNA synthetase (COG0525; EC 6.1.1.9): DET_RS02350 (WP_010936207.1, 880 aa)
Not found in this genome: AsnS (COG0017), GlyS (COG0751), GlyQ (COG0752), LysS (COG1384), SepRS (COG2024)

Pathway or system: Aminoacyl-tRNA synthetases.
